Glycolysis in Megaselia scalaris

Class: Carbohydrate degradation. Proteins placed by automatic annotation (unreviewed entries).

Sub-pathway: D-glyceraldehyde 3-phosphate and glycerone phosphate from D-glucose
Step 1 of 4: hexokinase (EC 2.7.1.1); glucokinase (EC 2.7.1.2). Genes: MESCA001247 (T1GD66), MESCA006987 (T1GTF7)
  D-glucose + ATP = D-glucose 6-phosphate + ADP + H(+) [RHEA:17825]
  a D-hexose + ATP = a D-hexose 6-phosphate + ADP + H(+) [RHEA:22740]
  D-fructose + ATP = D-fructose 6-phosphate + ADP + H(+) [RHEA:16125]
Step 3 of 4: 6-phosphofructokinase (EC 2.7.1.11). Genes: MESCA003951 (T1GKC9), MESCA004218 (T1GL32), MESCA006241 (T1GRF8), MESCA009017 (T1GYT0)
  beta-D-fructose 6-phosphate + ATP = beta-D-fructose 1,6-bisphosphate + ADP + H(+) [RHEA:16109]

Sub-pathway: D-glyceraldehyde 3-phosphate from glycerone phosphate
Step 1 of 1: triose-phosphate isomerase (EC 5.3.1.1). Genes: tpi (K7Z0G0)
  D-glyceraldehyde 3-phosphate = dihydroxyacetone phosphate [RHEA:18585]

Not placed at a step:
Member: aspartate transaminase (EC 2.6.1.1). Genes: MESCA012175 (T1H642)
  L-aspartate + 2-oxoglutarate = oxaloacetate + L-glutamate [RHEA:21824]
Other members. Genes: MESCA004971 (T1GN32)
